Glycerol degradation via glycerol kinase pathway in Tolypothrix tenuis PCC 7101

Class: Polyol metabolism. Proteins placed by automatic annotation (unreviewed entries).

Sub-pathway: sn-glycerol 3-phosphate from glycerol
Step 1 of 1: glycerol kinase (EC 2.7.1.30). Genes: glpK (NIES37_34210, A0A1Z4N127)
  glycerol + ATP = sn-glycerol 3-phosphate + ADP + H(+) [RHEA:21644]
